Isocitrate dehydrogenase

Organism: Bos taurus

Reactions catalysed:
Isocitric acid + NAD => Oxoglutaric acid + Carbon dioxide + NADH + Hydrogen Ion

Subunits:
Isocitrate dehydrogenase [NAD] subunit alpha, mitochondrial (IDH3A, UniProt P41563), 2 copies, EC 1.1.1.41. Catalytic subunit of the enzyme which catalyzes the decarboxylation of isocitrate (ICT) into alpha-ketoglutarate. The heterodimer composed of the alpha (IDH3A) and beta (IDH3B) subunits and the heterodimer composed of the alpha (IDH3A) and gamma (IDH3G) subunits, have considerable basal activity but the full activity of the heterotetramer (containing two subunits of IDH3A, one of IDH3B and one of IDH3G) requires the assembly and cooperative function of both heterodimers.
Isocitrate dehydrogenase [NAD] subunit beta, mitochondrial (IDH3B, UniProt Q3MI01). Plays a structural role to facilitate the assembly and ensure the full activity of the enzyme catalyzing the decarboxylation of isocitrate (ICT) into alpha-ketoglutarate. The heterodimer composed of the alpha (IDH3A) and beta (IDH3B) subunits and the heterodimer composed of the alpha (IDH3A) and gamma (IDH3G) subunits, have considerable basal activity but the full activity of the heterotetramer (containing two subunits of IDH3A, one of IDH3B and one of IDH3G) requires the assembly and cooperative function of both heterodimers.
Isocitrate dehydrogenase [NAD] subunit gamma, mitochondrial (IDH3G, UniProt Q148J3). Regulatory subunit which plays a role in the allosteric regulation of the enzyme catalyzing the decarboxylation of isocitrate (ICT) into alpha-ketoglutarate. The heterodimer composed of the alpha (IDH3A) and beta (IDH3B) subunits and the heterodimer composed of the alpha (IDH3A) and gamma (IDH3G) subunits, have considerable basal activity but the full activity of the heterotetramer (containing two subunits of IDH3A, one of IDH3B and one of IDH3G) requires the assembly and cooperative function of both heterodimers.